Pentose phosphate pathway in Nocardioides zhouii

Class: Carbohydrate degradation. Proteins placed by automatic annotation (unreviewed entries).

Sub-pathway: D-glyceraldehyde 3-phosphate and beta-D-fructose 6-phosphate from D-ribose 5-phosphate and D-xylulose 5-phosphate (non-oxidative stage)
Step 2 of 3: transaldolase (EC 2.2.1.2). Genes: tal (EUA94_03865, A0A4Q2T9M8)
  D-sedoheptulose 7-phosphate + D-glyceraldehyde 3-phosphate = D-erythrose 4-phosphate + beta-D-fructose 6-phosphate [RHEA:17053]

Sub-pathway: D-ribulose 5-phosphate from D-glucose 6-phosphate (oxidative stage)
Step 1 of 3: glucose-6-phosphate dehydrogenase (NADP(+)) (EC 1.1.1.49); glucose-6-phosphate dehydrogenase [NAD(P)(+)] (EC 1.1.1.363). Genes: zwf (EUA94_03875, A0A4Q2T971)
  D-glucose 6-phosphate + NADP(+) = 6-phospho-D-glucono-1,5-lactone + NADPH + H(+) [RHEA:15841]
Step 2 of 3: 6-phosphogluconolactonase (EC 3.1.1.31). Genes: pgl (EUA94_03885, A0A4Q2T559)
  6-phospho-D-glucono-1,5-lactone + H2O = 6-phospho-D-gluconate + H(+) [RHEA:12556]
